Pentose and glucuronate interconversions - Vibrio gigantis
KEGG pathway vgi00040
Organism: Vibrio gigantis (Prokaryotes > Bacteria > other Gammaproteobacteria > Vibrio)
Projected from a reference pathway through KEGG orthologs, so not all of it need apply to this organism.
Only part of this genome's gene assignments is listed here.
Class: Metabolism > Carbohydrate metabolism

## Reactions
- UDP-glucose <=> UDP-glucuronate. UDP-glucose + H2O + 2 NAD+ <=> UDP-glucuronate + 2 NADH + 2 H+ (R00286, EC 1.1.1.22). Catalysed by UDPglucose 6-dehydrogenase: MID13_00975, MID13_01100.
- D-Glucose 1-phosphate => UDP-glucose. UTP + D-Glucose 1-phosphate <=> Diphosphate + UDP-glucose (R00289, EC 2.7.7.9). Catalysed by UTP--glucose-1-phosphate uridylyltransferase: galU (MID13_01115), galU (MID13_01695); UTP---glucose-1-phosphate uridylyltransferase: MID13_18940.
- D-Ribulose 5-phosphate <=> D-Xylulose 5-phosphate (R01529, EC 5.1.3.1). Catalysed by ribulose-phosphate 3-epimerase: rpe (MID13_14220).
